One subsystem of 38626 (GEMsforTrophicLevels), a genome-scale metabolic model of Phascolarctos cinereus: 12 reactions and 23 genes.

1. Very-Long-Chain 3-Oxoacyl Coenzyme A Synthase, EC 2.3.1.199
   H+ + heptadecanoyl-CoA + malonyl-CoA → 3-oxononadecanoyl-CoA + CO2 + CoA  (cytosol)
   Genes: ELOVL5 or ELOVL1 or ELOVL7 or ELOVL3 or LOC110204038 or LOC110203716 or ENSPCIG00000031898 or ELOVL4 or LOC110197846 or LOC110204371 or ENSPCIG00000033622 or ENSPCIG00000033630 or ELOVL2 or ENSPCIG00000037110
   Evidence: PMID 10479480

2. Very-Long-Chain 3-Oxoacyl Coenzyme A Reductase, EC 1.1.1.330
   3-oxononadecanoyl-CoA + H+ + NADPH → 3-hydroxynonadecanoyl-CoA + NADP+  (cytosol)
   Genes: HSD17B12
   Evidence: PMID 10479480

3. Very-Long-Chain (3R)-3-Hydroxyacyl Coenzyme A Dehydratase, EC 4.2.1.134
   3-hydroxynonadecanoyl-CoA → (2E)-nonadecenoyl-CoA + H2O  (cytosol)
   Genes: HACD2 or HACD3 or HACD1 or HACD4 or HIGD2A
   Evidence: PMID 10479480

4. Very-Long-Chain Enoyl Coenzyme A Reductase, EC 1.3.1.93
   (2E)-nonadecenoyl-CoA + H+ + NADPH → NADP+ + nonadecanoyl-CoA  (cytosol)
   Genes: TECRL or ENSPCIG00000019275 or TECR
   Evidence: PMID 10479480

5. Very-Long-Chain 3-Oxoacyl Coenzyme A Synthase, EC 2.3.1.199
   H+ + malonyl-CoA + nonadecanoyl-CoA → 3-oxoheneicosanoyl-CoA + CO2 + CoA  (cytosol)
   Genes: ELOVL5 or ELOVL1 or ELOVL7 or ELOVL3 or LOC110204038 or LOC110203716 or ENSPCIG00000031898 or ELOVL4 or LOC110197846 or LOC110204371 or ENSPCIG00000033622 or ENSPCIG00000033630 or ELOVL2 or ENSPCIG00000037110
   Evidence: PMID 10479480

6. Very-Long-Chain 3-Oxoacyl Coenzyme A Reductase, EC 1.1.1.330
   3-oxoheneicosanoyl-CoA + H+ + NADPH → 3-hydroxyheneicosanoyl-CoA + NADP+  (cytosol)
   Genes: HSD17B12
   Evidence: PMID 10479480

7. Very-Long-Chain (3R)-3-Hydroxyacyl Coenzyme A Dehydratase, EC 4.2.1.134
   3-hydroxyheneicosanoyl-CoA → (2E)-heneicosenoyl-CoA + H2O  (cytosol)
   Genes: HACD2 or HACD3 or HACD1 or HACD4 or HIGD2A
   Evidence: PMID 10479480

8. Very-Long-Chain Enoyl Coenzyme A Reductase, EC 1.3.1.93
   (2E)-heneicosenoyl-CoA + H+ + NADPH → heneicosanoyl-CoA + NADP+  (cytosol)
   Genes: TECRL or ENSPCIG00000019275 or TECR
   Evidence: PMID 10479480

9. Very-Long-Chain 3-Oxoacyl Coenzyme A Synthase, EC 2.3.1.199
   H+ + heneicosanoyl-CoA + malonyl-CoA → 3-oxotricosanoyl-CoA + CO2 + CoA  (cytosol)
   Genes: ELOVL5 or ELOVL1 or ELOVL7 or ELOVL3 or LOC110204038 or LOC110203716 or ENSPCIG00000031898 or ELOVL4 or LOC110197846 or LOC110204371 or ENSPCIG00000033622 or ENSPCIG00000033630 or ELOVL2 or ENSPCIG00000037110
   Evidence: PMID 10479480

10. Very-Long-Chain 3-Oxoacyl Coenzyme A Reductase, EC 1.1.1.330
   3-oxotricosanoyl-CoA + H+ + NADPH → 3-hydroxytricosanoyl-CoA + NADP+  (cytosol)
   Genes: HSD17B12
   Evidence: PMID 10479480

11. Very-Long-Chain (3R)-3-Hydroxyacyl Coenzyme A Dehydratase, EC 4.2.1.134
   3-hydroxytricosanoyl-CoA → (2E)-tricosenoyl-CoA + H2O  (cytosol)
   Genes: HACD2 or HACD3 or HACD1 or HACD4 or HIGD2A
   Evidence: PMID 10479480

12. Very-Long-Chain Enoyl Coenzyme A Reductase, EC 1.3.1.93
   (2E)-tricosenoyl-CoA + H+ + NADPH → NADP+ + tricosanoyl-CoA  (cytosol)
   Genes: ENSPCIG00000019275 or TECR
   Evidence: PMID 10479480

Genes: ELOVL5, ELOVL1, ELOVL7, ELOVL3, LOC110204038, LOC110203716, ENSPCIG00000031898, ELOVL4, LOC110197846, LOC110204371, ENSPCIG00000033622, ENSPCIG00000033630, ELOVL2, ENSPCIG00000037110, HSD17B12, HACD2, HACD3, HACD1, HACD4, HIGD2A, TECRL, ENSPCIG00000019275, TECR

Subsystem: Fatty acid elongation (odd-chain)